Protein lipoylation via exogenous pathway in Ophiostoma piceae UAMH 11346

Class: Protein modification. Proteins placed by automatic annotation (unreviewed entries).

Other members. Genes: F503_00446 (S3C2K4)
